A KEGG organism pathway
Organism: Aphelocoma coerulescens (scrub jay) (Eukaryotes > Animals > Birds > Passeriformes)
Projected from a reference pathway through KEGG orthologs, so not all of it need apply to this organism.
Only part of this genome's gene assignments is listed here.

Reaction sequence 1
1) Lactosylceramide => Globotriaosylceramide. UDP-D-galactose + Lactosylceramide <=> UDP + Globotriaosylceramide (R05960, EC 2.4.1.228). Catalysed by lactosylceramide 4-alpha-galactosyltransferase: 138104261, A4GALT (138104262).
2) Globotriaosylceramide => Globoside. UDP-N-acetyl-D-galactosamine + Globotriaosylceramide <=> UDP + Globoside (R05962, EC 2.4.1.79). Catalysed by galactosylgalactosylglucosylceramide beta-D-acetylgalactosaminyltransferase: B3GALNT1 (138114460).

Further reactions
iGb3-Cer => iGb4-Cer. UDP-N-acetyl-D-galactosamine + iGb3-Cer <=> UDP + iGb4-Cer (R11321, EC 2.4.1.79). Catalysed by galactosylgalactosylglucosylceramide beta-D-acetylgalactosaminyltransferase: B3GALNT1.
iGb4-Cer => (Gal)2 (GalNAc)2 (Glc)1 (Cer)1. UDP-N-acetyl-D-galactosamine + iGb4-Cer <=> UDP + G02977 (R11322, EC 2.4.1.88). Catalysed by globoside alpha-N-acetylgalactosaminyltransferase: GBGT1 (138119882).
Globotriaosylceramide => Lactosylceramide. H2O + Globotriaosylceramide <=> D-Galactose + Lactosylceramide (R05961, EC 3.2.1.22). Catalysed by alpha-galactosidase: GLA (138110547).
Globoside => Globotriaosylceramide. H2O + Globoside <=> N-Acetyl-D-galactosamine + Globotriaosylceramide (R05963, EC 3.2.1.52). Catalysed by hexosaminidase: HEXB (138103450), HEXA (138116379).
Globoside => Galactosylgloboside. UDP-D-galactose + Globoside <=> UDP + Galactosylgloboside (R05964, EC 2.4.1.-). Catalysed by beta-1,3-galactosyltransferase 5: B3GALT5 (138109934).
(Gal)4 (GalNAc)1 (Glc)1 (GlcNAc)1 (Cer)1 => (Gal)4 (GalNAc)1 (Glc)1 (GlcNAc)1 (LFuc)1 (Cer)1. GDP-L-fucose + G00103 <=> GDP + G00104 (R05904, EC 2.4.1.152). Catalysed by 4-galactosyl-N-acetylglucosaminide 3-alpha-L-fucosyltransferase: FUT9 (138107337).
Galactosylgloboside => Monosialylgalactosylgloboside. CMP-N-acetylneuraminate + Galactosylgloboside <=> CMP + Monosialylgalactosylgloboside (R05967, EC 2.4.3.2). Catalysed by beta-galactoside alpha-2,3-sialyltransferase (sialyltransferase 4A): ST3GAL1 (138105485); beta-galactoside alpha-2,3-sialyltransferase (sialyltransferase 4B): ST3GAL2 (138117048).
Monosialylgalactosylgloboside => V3(NeuAc)2-Gb5Cer. Monosialylgalactosylgloboside + CMP-N-acetylneuraminate <=> V3(NeuAc)2-Gb5Cer + CMP (R13175, EC 2.4.3.8). Catalysed by alpha-N-acetylneuraminate alpha-2,8-sialyltransferase (sialyltransferase 8A): ST8SIA1 (138104338).
Globo-H => Globo-A. Globo-H + UDP-N-acetyl-D-galactosamine <=> Globo-A + UDP (R13171, EC 2.4.1.40). Catalysed by histo-blood group ABO system transferase: 138099151.
Globo-H => Globo-B. Globo-H + UDP-D-galactose <=> Globo-B + UDP (R13172, EC 2.4.1.37). Catalysed by histo-blood group ABO system transferase: 138099151.
Globoside => Forssman antigen. UDP-N-acetyl-D-galactosamine + Globoside <=> UDP + Forssman antigen (R05965, EC 2.4.1.88). Catalysed by globoside alpha-N-acetylgalactosaminyltransferase: GBGT1.
Forssman antigen => Globoside. H2O + Forssman antigen <=> N-Acetyl-D-galactosamine + Globoside (R05966, EC 3.2.1.49). Catalysed by alpha-N-acetylgalactosaminidase: NAGA (138103930).
Globoside => IV4-alpha-Gal-Gb4Cer. UDP-D-galactose + Globoside <=> UDP + IV4-alpha-Gal-Gb4Cer (R11376, EC 2.4.1.228). Catalysed by lactosylceramide 4-alpha-galactosyltransferase: 138104261, A4GALT.
IV4-alpha-Gal-Gb4Cer => NORint. UDP-N-acetyl-D-galactosamine + IV4-alpha-Gal-Gb4Cer <=> UDP + NORint (R11379, EC 2.4.1.79). Catalysed by galactosylgalactosylglucosylceramide beta-D-acetylgalactosaminyltransferase: B3GALNT1.
NORint => NOR2 antigen. UDP-D-galactose + NORint <=> UDP + NOR2 antigen (R11377, EC 2.4.1.228). Catalysed by lactosylceramide 4-alpha-galactosyltransferase: 138104261, A4GALT.

The pathway described above: Glycosphingolipid biosynthesis - globo and isoglobo series - Aphelocoma coerulescens (scrub jay)
KEGG pathway acoe00603
Class: Metabolism > Glycan biosynthesis and metabolism

Modules complete in this genome
Glycosphingolipid biosynthesis, globo-series, LacCer => Gb4Cer (M00068)
